Adenosylcobalamin biosynthesis in Salipiger marinus

Class: Cofactor biosynthesis. Proteins placed by automatic annotation (unreviewed entries).

Sub-pathway: adenosylcobalamin from cob(II)yrinate a,c-diamide
Step 2 of 7: corrinoid adenosyltransferase (EC 2.5.1.17). Genes: SAMN04487993_101529 (A0A1G8QC22), SAMN04487993_10536 (A0A1G8UW80)
  2 cob(II)yrinate a,c diamide + reduced [electron-transfer flavoprotein] + 2 ATP = 2 adenosylcob(III)yrinate a,c-diamide + 2 triphosphate + oxidized [electron-transfer flavoprotein] + 3 H(+) [RHEA:11528]
  2 cob(II)alamin + reduced [electron-transfer flavoprotein] + 2 ATP = 2 adenosylcob(III)alamin + 2 triphosphate + oxidized [electron-transfer flavoprotein] + 3 H(+) [RHEA:28671]
Step 5 of 7: adenosylcobinamide-phosphate guanylyltransferase (EC 2.7.7.62); adenosylcobinamide kinase (EC 2.7.1.156). Genes: SAMN04487993_1009122 (A0A1G8N2M7)
  adenosylcob(III)inamide phosphate + GTP + H(+) = adenosylcob(III)inamide-GDP + diphosphate [RHEA:22712]
  adenosylcob(III)inamide + GTP = adenosylcob(III)inamide phosphate + GDP + H(+) [RHEA:15765]
  adenosylcob(III)inamide + ATP = adenosylcob(III)inamide phosphate + ADP + H(+) [RHEA:15769]
Step 7 of 7: adenosylcobinamide-GDP ribazoletransferase (EC 2.7.8.26). Genes: cobS (SAMN04487993_1009120, A0A1G8N2Z7)
  alpha-ribazole + adenosylcob(III)inamide-GDP = adenosylcob(III)alamin + GMP + H(+) [RHEA:16049]
  alpha-ribazole 5'-phosphate + adenosylcob(III)inamide-GDP = adenosylcob(III)alamin 5'-phosphate + GMP + H(+) [RHEA:23560]

Not placed at a step:
Member: threonine-phosphate decarboxylase (EC 4.1.1.81). Genes: SAMN04487993_1009126 (A0A1G8N342)
  O-phospho-L-threonine + H(+) = (R)-1-aminopropan-2-yl phosphate + CO2 [RHEA:11492]
Other members. Genes: cobQ (SAMN04487993_1009127, A0A1G8N349), cobD (SAMN04487993_1009125, A0A1G8N3F7)
